Central Metabolism in Thermobacillus composti KWC4
Subsystem of EMBL GEMs Thermobacillus composti KWC4, a genome-scale metabolic model of Thermobacillus composti KWC4. It holds 3 reactions and 6 genes.
The model file names no subsystems; reactions are grouped by the subsystem or pathway that their identifiers have in BiGG, VMH, KEGG or MetaCyc, so a group may be only a fragment of its pathway.

1. Inositol 2-dehydrogenase (INS2D), EC 1.1.1.18
   Myo-Inositol + Nicotinamide adenine dinucleotide => H+ + Nicotinamide adenine dinucleotide - reduced + 2-Inosose  (cytosol)
   Genes: WP_015254176.1 or WP_015254479.1 or WP_015254569.1 or WP_015255863.1

2. 3-oxoacid CoA-transferase (Succinyl-CoA: acetoacetate) (OCOAT1), EC 2.8.3.5
   Acetoacetate + Succinyl-CoA => Acetoacetyl-CoA + Succinate  (cytosol)
   Genes: WP_015253400.1 and WP_015253401.1

3. Fumarate reductase / succinate dehydrogenase (irreversible) (periplasmic, membrane potential dissipating) (FRD2rpp)
   Menaquinone 8 [cytosol] + Succinate [cytosol] + 2 H+ [periplasm] => Fumarate [cytosol] + 2 H+ [cytosol] + Menaquinol 8 [cytosol]

Genes: WP_015254176.1, WP_015254479.1, WP_015254569.1, WP_015255863.1, WP_015253400.1, WP_015253401.1